Organism: Chelonobacter oris. Proteins placed by automatic annotation (unreviewed entries).

Sub-pathway: FMN from riboflavin (ATP route)
Step 1 of 1: riboflavin kinase (EC 2.7.1.26); FAD synthase (EC 2.7.7.2). Genes: OA57_10600 (A0A0A3B807)
  riboflavin + ATP = FMN + ADP + H(+) [RHEA:14357]
  FMN + ATP + H(+) = FAD + diphosphate [RHEA:17237]

Pathway: FMN biosynthesis (cofactor biosynthesis) in Chelonobacter oris.
